263819.5 (emmamglass/ProbioticsAndWomensHealth): Glycolysis / Gluconeogenesis
Organism: Yersinia aleksiciae
34 reactions and 76 genes.
The model file names no subsystems; reactions are grouped by the subsystem or pathway that their identifiers have in BiGG, VMH, KEGG or MetaCyc, so a group may be only a fragment of its pathway.
The model names genes by KEGG entries, such as yen:YE1205. These are probably homologs, not this organism's own genes.

1. Protein-N(pai)-phosphohistidine:sugar N(pai)-phosphotransferase (rxn06678_c), EC 2.7.1.69
   Salicin + Protein N-pros-phosphohistidine ⇌ Salicin-6P + Protein histidine  (cytosol)
   Genes: yen:YE1205 or yak:ACZ76_02885

2. Salicin 6-phosphate glucohydrolase (rxn03482_c), EC 3.2.1.86
   Salicin-6P + H2O ⇌ Saligenin + beta-D-Glucose 6-phosphate  (cytosol)
   Genes: yef:FORC2_2125 or yak:ACZ76_15910 or yak:ACZ76_17530 or yak:ACZ76_04225 or yak:ACZ76_07955 or yak:ACZ76_02880

3. Arbutin 6-phosphate glucohydrolase (rxn03481_c), EC 3.2.1.86
   Arbutin-6P + H2O ⇌ Quinol + beta-D-Glucose 6-phosphate  (cytosol)
   Genes: yef:FORC2_2125 or yak:ACZ76_15910 or yak:ACZ76_17530 or yak:ACZ76_04225 or yak:ACZ76_07955 or yak:ACZ76_02880

4. Glucokinase (rxn33404_c), EC 2.7.1.1, 2.7.1.2
   ATP + beta-D-Glucose ⇌ ADP + H+ + beta-D-Glucose 6-phosphate  (cytosol)
   Genes: myl:C3E77_01360 or phs:C2L64_03465 or yak:ACZ76_03045 or jag:GJA_2998 or ntr:B0W44_08980 or csb:CLSA_c43480 or upi:EJG51_007175 or mas:Mahau_0836 or caba:SBC2_11180 or mtim:DIR46_18485

5. Glucose-6-Phosphate Isomerase (rxn34220_c), EC 5.1.3.15, 5.3.1.9
   D-glucose-6-phosphate ⇌ beta-D-Glucose 6-phosphate  (cytosol)
   Genes: srh:BAY15_0072 or yak:ACZ76_14475 or yak:ACZ76_07300 or yak:ACZ76_14480 or ymo:HRD69_14915

6. Glucose-6-Phosphate Isomerase (rxn33486_c), EC 5.3.1.9
   beta-D-Glucose 6-phosphate ⇌ D-fructose-6-phosphate  (cytosol)
   Genes: yak:ACZ76_14475 or yak:ACZ76_07300 or yak:ACZ76_14480

7. Protein-N(pai)-phosphohistidine:sugar N(pai)-phosphotransferase (rxn15363_c), EC 2.7.1.69
   Protein N-pros-phosphohistidine + ALPHA-D-GLUCOSE ⇌ Protein histidine + 6-O-phosphonato-alpha-D-glucopyranose  (cytosol)
   Genes: yen:YE1205 or yak:ACZ76_17085 or ymo:HRD69_15565

8. Protein-N(pai)-phosphohistidine:sugar N(pai)-phosphotransferase (rxn06860_c), EC 2.7.1.69
   Ursin + Protein N-pros-phosphohistidine ⇌ Arbutin-6P + Protein histidine  (cytosol)
   Genes: yen:YE1205 or yak:ACZ76_02885

9. ATP:alpha-D-glucose 6-phosphotransferase (rxn38359_c), EC 2.7.1.1, 2.7.1.2
   ATP + ALPHA-D-GLUCOSE ⇌ ADP + H+ + 6-O-phosphonato-alpha-D-glucopyranose  (cytosol)
   Genes: myl:C3E77_01360 or phs:C2L64_03465 or yak:ACZ76_03045 or jag:GJA_2998 or ntr:B0W44_08980 or csb:CLSA_c43480 or upi:EJG51_007175 or mas:Mahau_0836 or caba:SBC2_11180 or mtim:DIR46_18485

10. RXN-6182 (rxn38399_c), EC 5.3.1.9
   6-O-phosphonato-alpha-D-glucopyranose ⇌ 6-O-phosphonato-beta-D-fructofuranose  (cytosol)
   Genes: yak:ACZ76_14475 or yak:ACZ76_07300 or yak:ACZ76_14480

11. D-fructose 1,6-diphosphatase (rxn30665_c), EC 3.1.3.11
   1,6-di-O-phosphonato-beta-D-fructofuranose + H2O ⇌ Phosphate + 6-O-phosphonato-beta-D-fructofuranose  (cytosol)
   Genes: yak:ACZ76_11340 or yak:ACZ76_09735

12. 6-phosphofructokinase (rxn38004_c), EC 2.7.1.11
   ATP + 6-O-phosphonato-beta-D-fructofuranose ⇌ ADP + H+ + 1,6-di-O-phosphonato-beta-D-fructofuranose  (cytosol)
   Genes: yak:ACZ76_09630

13. 1,6-Diphosphofructose aldolase (rxn38097_c), EC 4.1.2.13
   1,6-di-O-phosphonato-beta-D-fructofuranose ⇌ Glycerone-phosphate + Glyceraldehyde3-phosphate  (cytosol)
   Genes: dov:DSCO28_33870 or yak:ACZ76_05200

14. Triosephosphate Isomerase (rxn33035_c), EC 5.3.1.1
   Glyceraldehyde3-phosphate ⇌ Glycerone-phosphate  (cytosol)
   Genes: yak:ACZ76_09645

15. 3-phosphoglyceraldehyde dehydrogenase (rxn38113_c), EC 1.2.1.12, 1.2.1.59
   NAD + Phosphate + Glyceraldehyde3-phosphate ⇌ 1,3-Bisphospho-D-glycerate + NADH + H+  (cytosol)
   Genes: srr:SerAS9_3205 or spsy:AZE41_07760 or yph:YPC_2157

16. 3-PGK (rxn38257_c), EC 2.7.2.3
   ATP + 3-Phosphoglycerate ⇌ ADP + 1,3-Bisphospho-D-glycerate  (cytosol)
   Genes: dsd:GD606_04755 or yak:ACZ76_05205

17. Phosphoglucomutase (rxn33867_c), EC 5.4.2.2, 5.4.2.5
   Glucose-1-phosphate ⇌ D-glucose-6-phosphate  (cytosol)
   Genes: stur:STURON_00823 or yak:ACZ76_15115

18. Acetate--Coa Ligase (Adp-Forming) (rxn31758_c), EC 6.2.1.13
   ATP + CoA + Acetate ⇌ ADP + Phosphate + Acetyl-CoA  (cytosol)
   Genes: tag:Tagg_0726

19. DIHYDLIPACETRANS-RXN (rxn38077_c), EC 2.3.1.12
   Acetyl-CoA + Dihydrolipoamide ⇌ CoA + S-Acetyldihydrolipoamide  (cytosol)
   Genes: yak:ACZ76_12600 or pht:BLM14_04420 or aak:AA2016_5921

20. 2-(alpha-Hydroxyethyl)thiamine diphosphate:lipoamide (rxn34254_c), EC 1.2.4.1
   Lipoamide + 2-Hydroxyethyl-ThPP ⇌ TPP + S-Acetyldihydrolipoamide  (cytosol)
   Genes: yak:ACZ76_12595

21. pyruvate dehydrogenase E1 component alpha subunit (rxn31361_c), EC 1.2.4.1, 2.2.1.6, 4.1.1.1
   Pyruvate + TPP + H+ → CO2 + 2-Hydroxyethyl-ThPP  (cytosol)
   Genes: yak:ACZ76_09920 or rub:GBA63_11955 or yak:ACZ76_12595 or yep:YE105_C0777 or ysi:BF17_13415 or yak:ACZ76_09925 or yen:YE0659 or yak:ACZ76_10900 or cnt:JT31_20490

22. pyruvate synthase (rxn35453_c), EC 1.2.7.-, 1.2.7.1
   CoA + Pyruvate + 2 Oxidizedferredoxin ⇌ CO2 + Acetyl-CoA + H+ + 2 Reducedferredoxin  (cytosol)
   Genes: ymo:HRD69_15990

23. 2-Phospho-D-glycerate 2,3-phosphomutase (rxn35234_c), EC 5.4.2.1, 5.4.2.11, 5.4.2.12
   3-Phosphoglycerate ⇌ 2-Phospho-D-glycerate  (cytosol)
   Genes: yak:ACZ76_15360 or aff:H3L97_07410 or yak:ACZ76_09570 or yak:ACZ76_12125

24. 14-3-2-protein (rxn37953_c), EC 4.2.1.11
   2-Phospho-D-glycerate ⇌ H2O + Phosphoenolpyruvate  (cytosol)
   Genes: pfla:Pflav_081640 or yak:ACZ76_12855

25. ATP:pyruvate 2-O-phosphotransferase (rxn35242_c), EC 2.7.1.40
   ADP + Phosphoenolpyruvate + H+ ⇌ ATP + Pyruvate  (cytosol)
   Genes: ymo:HRD69_16555 or ymo:HRD69_16285

26. Gtp:Oxaloacetate Carboxy-Lyase (Adding Gtp;Phosphoenolpyruvate-Forming) (rxn00305_c), EC 4.1.1.32
   Oxaloacetate + GTP ⇌ CO2 + GDP + Phosphoenolpyruvate  (cytosol)
   Genes: tbz:BK011_03200

27. ATP:oxaloacetate carboxy-lyase (transphosphorylating) (rxn35519_c), EC 4.1.1.49
   ATP + Oxaloacetate ⇌ ADP + CO2 + Phosphoenolpyruvate  (cytosol)
   Genes: yak:ACZ76_08095

28. Acetyl-Coa Synthetase (rxn30338_c), EC 6.2.1.1
   ATP + CoA + Acetate → PPi + AMP + Acetyl-CoA + H+  (cytosol)
   Genes: lok:Loa_02491 or yak:ACZ76_10630

29. ALCOHOL-DEHYDROG-RXN (rxn38034_c), EC 1.1.1.1, 1.1.1.71
   NAD + Ethanol ⇌ NADH + H+ + Acetaldehyde  (cytosol)
   Genes: ncl:C5F47_08205 or reh:H16_B1699 or yak:ACZ76_02135 or trb:HB776_05105 or snz:DC008_01095 or yef:FORC2_1937

30. Alpha-D-Glucose-1-Phosphate Phosphohydrolase (rxn15095_c), EC 3.1.3.10
   H2O + Glucose-1-phosphate → Phosphate + ALPHA-D-GLUCOSE  (cytosol)
   Genes: yak:ACZ76_09200 or yak:ACZ76_02710

31. Enzyme N6-(Dihydrolipoyl)Lysine:Nad+ Oxidoreductase; Dihydrolipoyl Dehydrogenase (rxn31329_c), EC 1.8.1.4
   NAD + Dihydrolipoamide-E ⇌ NADH + H+ + Enzyme N6-(lipoyl)lysine  (cytosol)
   Genes: yak:ACZ76_12605 or yak:ACZ76_09805

32. Ethanol:Cytochrome C Oxidoreductase (rxn03517_c), EC 1.1.2.8
   Pyrroloquinoline-quinone + Ethanol → Acetaldehyde + PQQH2  (cytosol)
   Genes: psee:FRP1_13300

33. Aldose 1-epimerase (rxn34185_c), EC 5.1.3.3
   D-Glucose ⇌ beta-D-Glucose  (cytosol)
   Genes: yak:ACZ76_15370

34. Itp:Oxaloacetate Carboxy-Lyase (Adding Itp; Phosphoenolpyruvate-Forming) (rxn00519_c), EC 4.1.1.32
   Oxaloacetate + ITP → CO2 + Phosphoenolpyruvate + IDP  (cytosol)
   Genes: tbz:BK011_03200

Genes: yen:YE1205, yak:ACZ76_17085, ymo:HRD69_15565, yak:ACZ76_02885, yef:FORC2_2125, yak:ACZ76_15910, yak:ACZ76_17530, yak:ACZ76_04225, yak:ACZ76_07955, yak:ACZ76_02880, myl:C3E77_01360, phs:C2L64_03465, yak:ACZ76_03045, jag:GJA_2998, ntr:B0W44_08980, csb:CLSA_c43480, upi:EJG51_007175, mas:Mahau_0836, caba:SBC2_11180, mtim:DIR46_18485, srr:SerAS9_3205, spsy:AZE41_07760, yph:YPC_2157, stur:STURON_00823, yak:ACZ76_15115, tag:Tagg_0726, yak:ACZ76_09920, rub:GBA63_11955, yak:ACZ76_12595, yep:YE105_C0777, ysi:BF17_13415, yak:ACZ76_09925, yen:YE0659, yak:ACZ76_10900, cnt:JT31_20490, pfla:Pflav_081640, yak:ACZ76_12855, yak:ACZ76_15360, aff:H3L97_07410, yak:ACZ76_09570, yak:ACZ76_12125, lok:Loa_02491, yak:ACZ76_10630, srh:BAY15_0072, yak:ACZ76_14475, yak:ACZ76_07300, yak:ACZ76_14480, ymo:HRD69_14915, yak:ACZ76_09645, dsd:GD606_04755, yak:ACZ76_05205, ncl:C5F47_08205, reh:H16_B1699, yak:ACZ76_02135, trb:HB776_05105, snz:DC008_01095, yef:FORC2_1937, yak:ACZ76_09200, yak:ACZ76_02710, yak:ACZ76_12605, yak:ACZ76_09805, yak:ACZ76_11340, yak:ACZ76_09735, ymo:HRD69_16555, ymo:HRD69_16285, dov:DSCO28_33870, yak:ACZ76_05200, psee:FRP1_13300, yak:ACZ76_15370, yak:ACZ76_12600, pht:BLM14_04420, aak:AA2016_5921, tbz:BK011_03200, yak:ACZ76_08095, yak:ACZ76_09630, ymo:HRD69_15990